Organism: Ahrensia marina. Proteins placed by automatic annotation (unreviewed entries).

Member: aldose 1-epimerase (EC 5.1.3.3). Genes: SU32_02805 (A0A0M9GPJ7), SU32_00295 (A0A0M9GQ49)
  alpha-D-glucose = beta-D-glucose [RHEA:10264]

Pathway: hexose metabolism (carbohydrate metabolism) in Ahrensia marina.
